Pathway: Fructose and mannose metabolism - Sinomonas puerhi
KEGG pathway spue00051
Organism: Sinomonas puerhi (Prokaryotes > Bacteria > Actinomycetota > Sinomonas)
Projected from a reference pathway through KEGG orthologs, so not all of it need apply to this organism.
Class: Metabolism > Carbohydrate metabolism

GDP-Man biosynthesis, Fru-6P => GDP-Man (module M01000, complete in this genome):
(1) D-Fructose 6-phosphate <=> D-Mannose 6-phosphate. D-Mannose 6-phosphate <=> D-Fructose 6-phosphate (R00772, EC 5.3.1.8). Catalysed by mannose-6-phosphate isomerase: manA (AB5L97_06330).
(2) D-Mannose 6-phosphate <=> D-Mannose 1-phosphate (R01818, EC 5.4.2.8). Catalysed by phosphomannomutase: AB5L97_03455, AB5L97_06700.
(3) D-Mannose 1-phosphate => GDP-mannose. GTP + D-Mannose 1-phosphate <=> Diphosphate + GDP-mannose (R00885, EC 2.7.7.13). Catalysed by mannose-1-phosphate guanylyltransferase: AB5L97_06090.

Further reactions:
* D-Fructose => D-Fructose 6-phosphate. ATP + D-Fructose <=> ADP + D-Fructose 6-phosphate (R00760, EC 2.7.1.4). Catalysed by fructokinase: AB5L97_00950.
* D-Fructose 6-phosphate => D-Fructose 1,6-bisphosphate. ATP + D-Fructose 6-phosphate <=> ADP + D-Fructose 1,6-bisphosphate (R00756, EC 2.7.1.11). Catalysed by ATP-dependent phosphofructokinase / diphosphate-dependent phosphofructokinase: AB5L97_14035.
* D-Fructose 1,6-bisphosphate => D-Fructose 6-phosphate. D-Fructose 1,6-bisphosphate + H2O <=> D-Fructose 6-phosphate + Orthophosphate (R00762, EC 3.1.3.11). Catalysed by fructose-1,6-bisphosphatase II: glpX (AB5L97_06320).
* D-Fructose 6-phosphate <=> D-Fructose 1,6-bisphosphate. Diphosphate + D-Fructose 6-phosphate <=> Orthophosphate + D-Fructose 1,6-bisphosphate (R00764, EC 2.7.1.90). Catalysed by ATP-dependent phosphofructokinase / diphosphate-dependent phosphofructokinase: AB5L97_14035.
* D-Fructose 1,6-bisphosphate <=> D-Glyceraldehyde 3-phosphate. D-Fructose 1,6-bisphosphate <=> Glycerone phosphate + D-Glyceraldehyde 3-phosphate (R01068, EC 4.1.2.13). Catalysed by fructose-bisphosphate aldolase, class II: fbaA (AB5L97_02190).
* D-Glyceraldehyde 3-phosphate <=> Glycerone phosphate (R01015, EC 5.3.1.1). Catalysed by triosephosphate isomerase (TIM): tpiA (AB5L97_09115), AB5L97_16195.
* D-Fructose 1-phosphate <=> Glycerone phosphate + D-Glyceraldehyde (R02568, EC 4.1.2.13). Catalysed by fructose-bisphosphate aldolase, class II: fbaA.
* D-Fructose 1-phosphate => D-Fructose 1,6-bisphosphate. ATP + D-Fructose 1-phosphate <=> ADP + D-Fructose 1,6-bisphosphate (R13203, EC 2.7.1.56). Catalysed by 1-phosphofructokinase: AB5L97_01535.
* D-Fructose => D-Fructose 1-phosphate. Protein N(pi)-phospho-L-histidine + D-Fructose <=> Protein histidine + D-Fructose 1-phosphate (R03232, EC 2.7.1.202). Catalysed by fructose PTS system EIIA component: AB5L97_13170; fructose PTS system EIIBC or EIIC component: AB5L97_01530.
* L-Rhamnose <=> L-Rhamnulose (R02437, EC 5.3.1.14). Catalysed by L-rhamnose isomerase / sugar isomerase: rhaI (AB5L97_15220).
* L-Rhamnulose => L-Rhamnulose 1-phosphate. ATP + L-Rhamnulose <=> ADP + L-Rhamnulose 1-phosphate (R03014, EC 2.7.1.5). Catalysed by rhamnulokinase: AB5L97_15210.
* D-Sorbitol <=> D-Fructose. D-Sorbitol + NAD+ <=> D-Fructose + NADH + H+ (R00875, EC 1.1.1.14). Catalysed by L-iditol 2-dehydrogenase: AB5L97_18855.
* alpha-D-Glucose <=> D-Fructose (R00878, EC 5.3.1.5). Catalysed by xylose isomerase: xylA (AB5L97_02295).
* D-Sorbitol => alpha-D-Glucose. D-Sorbitol + Oxygen <=> alpha-D-Glucose + Hydrogen peroxide (R11620, EC 1.1.3.41). Catalysed by alditol oxidase: AB5L97_02305.
* D-Allose 6-phosphate <=> D-Allulose 6-phosphate (R09030, EC 5.3.1.6). Catalysed by ribose 5-phosphate isomerase B: AB5L97_10660, AB5L97_16200, AB5L97_16505.
* D-Mannitol 1-phosphate <=> D-Fructose 6-phosphate. D-Mannitol 1-phosphate + NAD+ <=> D-Fructose 6-phosphate + NADH + H+ (R00758, EC 1.1.1.17). Catalysed by mannitol-1-phosphate 5-dehydrogenase: AB5L97_14885.
* D-Mannitol 1-phosphate <=> Mannitol. D-Mannitol 1-phosphate + H2O <=> Mannitol + Orthophosphate (R02167, EC 3.1.3.22). Catalysed by mannitol-1-/sugar-/sorbitol-6-phosphatase: AB5L97_05270.
* Mannitol => D-Mannitol 1-phosphate. Protein N(pi)-phospho-L-histidine + Mannitol <=> Protein histidine + D-Mannitol 1-phosphate (R02704, EC 2.7.1.197). Catalysed by mannitol PTS system EIICBA or EIICB component: AB5L97_14890.

Modules complete in this genome:
* GDP-Man biosynthesis, Fru-6P => GDP-Man (M01000)
